Solute transport > carrier-mediated transport > MPC pyruvate carrier complex
Pisum sativum, MapMan bin assignment (PLAZA 5.0)

Identifier: 24.2.22
Parent bin: Solute transport > carrier-mediated transport
Child terms with annotated genes: Solute transport > carrier-mediated transport > MPC pyruvate carrier complex > component MPC1 (2); Solute transport > carrier-mediated transport > MPC pyruvate carrier complex > component MPC2 (2)

Solute transport > carrier-mediated transport > MPC pyruvate carrier complex > component MPC1 (2):
Psat3g180520 Psat6g231600

Solute transport > carrier-mediated transport > MPC pyruvate carrier complex > component MPC2 (2):
- Psat1g177120
- Psat1g177040
